A KEGG organism pathway
Organism: Halococcoides cellulosivorans (Prokaryotes > Archaea > Methanobacteriota > Halococcoides)
The steps and any description are KEGG's general ones. This genome's genes are matched to them by orthology.

Reaction sequence 1
(1) Siroheme => 12,18-Didecarboxysiroheme. Siroheme <=> 12,18-Didecarboxysiroheme + 2 CO2 (R12000, EC 4.1.1.111). Catalysed by siroheme decarboxylase: HARCEL1_06040, HARCEL1_06200.
(2) 12,18-Didecarboxysiroheme <=> Fe-coproporphyrin III (R12001). Catalysed by Fe-coproporphyrin III synthase: HARCEL1_04455.
(3) Fe-coproporphyrin III => Heme. Fe-coproporphyrin III + 2 S-Adenosyl-L-methionine <=> Heme + 2 CO2 + 2 5'-Deoxyadenosine + 2 L-Methionine (R12002, EC 1.3.98.6). Catalysed by AdoMet-dependent heme synthase: HARCEL1_04460. Alternatively: Fe-coproporphyrin III + 2 Hydrogen peroxide <=> Heme + 2 CO2 + 4 H2O (R11522, EC 1.3.98.5). Catalysed by hydrogen peroxide-dependent heme synthase: HARCEL1_08860.

Reaction sequence 2 (genes listed for only part of it)
(1) L-Glutamate => L-Glutamyl-tRNA(Glu). tRNA(Glu) + L-Glutamate + ATP <=> L-Glutamyl-tRNA(Glu) + Diphosphate + AMP (R05578, EC 6.1.1.17). Catalysed by glutamyl-tRNA synthetase: HARCEL1_06705.
(2) L-Glutamyl-tRNA(Glu) => (S)-4-Amino-5-oxopentanoate. L-Glutamyl-tRNA(Glu) + NADPH + H+ <=> (S)-4-Amino-5-oxopentanoate + tRNA(Glu) + NADP+ (R04109, EC 1.2.1.70). Catalysed by glutamyl-tRNA reductase: HARCEL1_06050.
(3) (S)-4-Amino-5-oxopentanoate => 5-Aminolevulinate. 5-Aminolevulinate <=> (S)-4-Amino-5-oxopentanoate (R02272, EC 5.4.3.8). Catalysed by glutamate-1-semialdehyde 2,1-aminomutase: HARCEL1_13070.
(4) 5-Aminolevulinate => Porphobilinogen. 2 5-Aminolevulinate <=> Porphobilinogen + 2 H2O (R00036, EC 4.2.1.24). Catalysed by porphobilinogen synthase: HARCEL1_05545.
(5) Porphobilinogen => Hydroxymethylbilane. 4 Porphobilinogen + H2O <=> Hydroxymethylbilane + 4 Ammonia (R00084, EC 2.5.1.61). Catalysed by hydroxymethylbilane synthase: HARCEL1_02260.
(6) Hydroxymethylbilane => Uroporphyrinogen III. Hydroxymethylbilane <=> Uroporphyrinogen III + H2O (R03165, EC 4.2.1.75). Catalysed by uroporphyrinogen-III synthase: HARCEL1_02270.
(7) Uroporphyrinogen III => Coproporphyrinogen III. Reaction R03197. No gene is listed for this step.
(8) Coproporphyrinogen III => Protoporphyrinogen IX. Reaction R03220 or R06895. No gene is listed for this step.
(9) Protoporphyrinogen IX => Protoporphyrin. Protoporphyrinogen IX + 3 Quinone <=> Protoporphyrin + 3 Hydroquinone (R09489, EC 1.3.5.3). Catalysed by menaquinone-dependent protoporphyrinogen oxidase: HARCEL1_03905.
(10) Protoporphyrin => Heme. Reaction R00310. No gene is listed for this step.

Reaction sequence 3 (genes listed for only part of it)
(1) L-Glutamyl-tRNA(Glu) => (S)-4-Amino-5-oxopentanoate. Reaction R04109 (HARCEL1_06050), as in step 2 of reaction sequence 2.
(2) (S)-4-Amino-5-oxopentanoate => 5-Aminolevulinate. Reaction R02272 (HARCEL1_13070), as in step 3 of reaction sequence 2.
(3) 5-Aminolevulinate => Porphobilinogen. Reaction R00036 (HARCEL1_05545), as in step 4 of reaction sequence 2.
(4) Porphobilinogen => Hydroxymethylbilane. Reaction R00084 (HARCEL1_02260), as in step 5 of reaction sequence 2.
(5) Hydroxymethylbilane => Uroporphyrinogen III. Reaction R03165 (HARCEL1_02270), as in step 6 of reaction sequence 2.
(6) Uroporphyrinogen III => Precorrin 2. 2 S-Adenosyl-L-methionine + Uroporphyrinogen III <=> 2 S-Adenosyl-L-homocysteine + Precorrin 2 (R03194, EC 2.1.1.107). Catalysed by uroporphyrin-III C-methyltransferase: cobA (HARCEL1_02265).
(7) Precorrin 2 => Sirohydrochlorin. Precorrin 2 + NAD+ <=> Sirohydrochlorin + NADH + H+ (R03947, EC 1.3.1.76). Catalysed by precorrin-2 dehydrogenase: HARCEL1_06045.
(8) Sirohydrochlorin => Siroheme. Reaction R02864. No gene is listed for this step.

Reaction sequence 4 (genes listed for only part of it)
(1) Cob(II)yrinate a,c diamide => Adenosyl cobyrinate a,c diamide. 2 ATP + 2 Cob(II)yrinate a,c diamide + [Reduced NADPH---hemoprotein reductase] <=> 2 Triphosphate + 2 Adenosyl cobyrinate a,c diamide + [Oxidized NADPH---hemoprotein reductase] (R12184, EC 2.5.1.17). Catalysed by cob(I)alamin adenosyltransferase: HARCEL1_05080; cob(I)alamin adenosyltransferase: HARCEL1_07200.
(2) Adenosyl cobyrinate a,c diamide => Adenosyl cobyrinate hexaamide. Adenosyl cobyrinate a,c diamide + 4 L-Glutamine + 4 ATP + 4 H2O <=> Adenosyl cobyrinate hexaamide + 4 L-Glutamate + 4 Orthophosphate + 4 ADP (R05225, EC 6.3.5.10). Catalysed by adenosylcobyric acid synthase: HARCEL1_07195.
(3) Adenosyl cobyrinate hexaamide => Adenosyl cobinamide. ATP + Adenosyl cobyrinate hexaamide + (R)-1-Aminopropan-2-ol <=> ADP + Orthophosphate + Adenosyl cobinamide (R07302, EC 6.3.1.10). Catalysed by adenosylcobinamide-phosphate synthase: HARCEL1_07230.
(4) Adenosyl cobinamide => Adenosyl cobinamide phosphate. Reaction R05221 or R06558. No gene is listed for this step.
Alternative to steps 3-4: Adenosyl cobyrinate hexaamide => Adenosyl cobinamide phosphate. Adenosyl cobyrinate hexaamide + D-1-Aminopropan-2-ol O-phosphate + ATP <=> Adenosyl cobinamide phosphate + ADP + Orthophosphate (R06529, EC 6.3.1.10). Catalysed by adenosylcobinamide-phosphate synthase: HARCEL1_07230.
(5) Adenosyl cobinamide phosphate => Adenosine-GDP-cobinamide. Adenosyl cobinamide phosphate + GTP <=> Adenosine-GDP-cobinamide + Diphosphate (R05222, EC 2.7.7.62). Catalysed by adenosylcobinamide-phosphate guanylyltransferase: HARCEL1_07220.
(6) New starting compound: Dimethylbenzimidazole => N1-(5-Phospho-alpha-D-ribosyl)-5,6-dimethylbenzimidazole. Reaction R04148. No gene is listed for this step.
(7) N1-(5-Phospho-alpha-D-ribosyl)-5,6-dimethylbenzimidazole => alpha-Ribazole. Reaction R04594. No gene is listed for this step.
(8) Adenosine-GDP-cobinamide + alpha-Ribazole => Cobamide coenzyme. Cobamide coenzyme + GMP <=> Adenosine-GDP-cobinamide + alpha-Ribazole (R05223, EC 2.7.8.26). Catalysed by adenosylcobinamide-GDP ribazoletransferase: HARCEL1_07225.

Further reactions
Sirohydrochlorin => Cobalt-sirohydrochlorin. Sirohydrochlorin + Cobalt ion <=> Cobalt-sirohydrochlorin + 2 H+ (R05807, EC 4.99.1.3). Catalysed by sirohydrochlorin cobaltochelatase: HARCEL1_00910.
Cobalt-precorrin 7 => Cobalt-precorrin 8. Cobalt-precorrin 7 + S-Adenosyl-L-methionine <=> Cobalt-precorrin 8 + S-Adenosyl-L-homocysteine (R07775, EC 2.1.1.289). Catalysed by cobalt-precorrin-7 (C5)-methyltransferase: HARCEL1_04280.
Cobyrinate => Cob(II)yrinate a,c diamide. Cobyrinate + 2 L-Glutamine + 2 ATP + 2 H2O <=> Cob(II)yrinate a,c diamide + 2 L-Glutamate + 2 ADP + 2 Orthophosphate (R05815, EC 6.3.5.11). Catalysed by cobyrinic acid a,c-diamide synthase: HARCEL1_07205.
Hydrogenobyrinate => Hydrogenobyrinate a,c diamide. Hydrogenobyrinate + 2 L-Glutamine + 2 ATP + 2 H2O <=> Hydrogenobyrinate a,c diamide + 2 Orthophosphate + 2 L-Glutamate + 2 ADP (R05224, EC 6.3.5.9). Catalysed by cobyrinic acid a,c-diamide synthase: HARCEL1_07205.
Cob(I)yrinate a,c diamide => Adenosyl cobyrinate a,c diamide. Cob(I)yrinate a,c diamide + ATP <=> Adenosyl cobyrinate a,c diamide + Triphosphate (R05220, EC 2.5.1.17). Catalysed by cob(I)alamin adenosyltransferase: HARCEL1_05080; cob(I)alamin adenosyltransferase: HARCEL1_07200.
Fe2+ => Fe3+. Oxygen + 4 Fe2+ + 4 H+ <=> 4 Fe3+ + 2 H2O (R00078, EC 1.16.3.1). Catalysed by multicopper oxidase: HARCEL1_06695.
Heme => Heme O. Heme + H2O + trans,trans-Farnesyl diphosphate <=> Heme O + Diphosphate (R07411, EC 2.5.1.141). Catalysed by heme o synthase: HARCEL1_07680.
Heme O => Heme A. Heme O + H2O + 2 Acceptor <=> Heme A + 2 Reduced acceptor (R07412, EC 1.17.99.9). Catalysed by heme a synthase: HARCEL1_06975.
Adenosyl cobinamide => Adenosyl cobyrinate hexaamide. Adenosyl cobyrinate hexaamide + (R)-1-Aminopropan-2-ol <=> Adenosyl cobinamide + H2O (R05226, EC 3.5.1.90). Catalysed by adenosylcobinamide hydrolase: HARCEL1_07210.
Cob(I)alamin => Cobamide coenzyme. ATP + Cob(I)alamin <=> Triphosphate + Cobamide coenzyme (R01492, EC 2.5.1.17). Catalysed by cob(I)alamin adenosyltransferase: HARCEL1_05080; cob(I)alamin adenosyltransferase: HARCEL1_07200.
L-Threonine O-3-phosphate => D-1-Aminopropan-2-ol O-phosphate. L-Threonine O-3-phosphate <=> D-1-Aminopropan-2-ol O-phosphate + CO2 (R06530, EC 4.1.1.81). Catalysed by threonine-phosphate decarboxylase: HARCEL1_07215.
Cobinamide => Adenosyl cobinamide. ATP + Cobinamide <=> Triphosphate + Adenosyl cobinamide (R07268, EC 2.5.1.17). Catalysed by cob(I)alamin adenosyltransferase: HARCEL1_05080; cob(I)alamin adenosyltransferase: HARCEL1_07200.

This pathway is Porphyrin metabolism - Halococcoides cellulosivorans.
KEGG pathway harc00860
Class: Metabolism > Metabolism of cofactors and vitamins

Porphyrins are a group of chemical compounds with the backbone ring structure consisting of four linked pyrrole units. Metal complexes of porphyrins, as well as those of corrinoids with the one-carbon shorter ring structure, play important biological roles. They include iron-containing heme, magnesium-containing chlorophyll, nickel-containing coenzyme F430 and cobalt-containing cobamide (such as vitamin B12 coenzyme) as shown in this map.

Modules complete in this genome
Heme biosynthesis, archaea, siroheme => heme (M00847)
